MapMan bin: Cytoskeleton organisation > microfilament network > actin polymerisation > Arp2/3 actin polymerization initiation complex
Species: Musa acuminata
Database: MapMan bin assignment (PLAZA 5.0)
Identifier: 20.2.2.1
Parent bin: Cytoskeleton organisation > microfilament network > actin polymerisation
Child terms with annotated genes: Cytoskeleton organisation > microfilament network > actin polymerisation > Arp2/3 actin polymerization initiation complex > component Arp2 (1); Cytoskeleton organisation > microfilament network > actin polymerisation > Arp2/3 actin polymerization initiation complex > component Arp3 (4); Cytoskeleton organisation > microfilament network > actin polymerisation > Arp2/3 actin polymerization initiation complex > component ArpC1 (1); Cytoskeleton organisation > microfilament network > actin polymerisation > Arp2/3 actin polymerization initiation complex > component ArpC2 (2); Cytoskeleton organisation > microfilament network > actin polymerisation > Arp2/3 actin polymerization initiation complex > component ArpC3 (1); Cytoskeleton organisation > microfilament network > actin polymerisation > Arp2/3 actin polymerization initiation complex > component ArpC4 (1); Cytoskeleton organisation > microfilament network > actin polymerisation > Arp2/3 actin polymerization initiation complex > component ArpC5 (2)

Cytoskeleton organisation > microfilament network > actin polymerisation > Arp2/3 actin polymerization initiation complex > component Arp2 (1):
Ma05_g18050

Cytoskeleton organisation > microfilament network > actin polymerisation > Arp2/3 actin polymerization initiation complex > component Arp3 (4):
Ma08_g01180, Ma02_g07900, Ma09_g20890, Ma09_g07340

Cytoskeleton organisation > microfilament network > actin polymerisation > Arp2/3 actin polymerization initiation complex > component ArpC1 (1):
Ma11_g07370

Cytoskeleton organisation > microfilament network > actin polymerisation > Arp2/3 actin polymerization initiation complex > component ArpC2 (2):
Ma04_g20760, Ma05_g09140

Cytoskeleton organisation > microfilament network > actin polymerisation > Arp2/3 actin polymerization initiation complex > component ArpC3 (1):
Ma04_g04210

Cytoskeleton organisation > microfilament network > actin polymerisation > Arp2/3 actin polymerization initiation complex > component ArpC4 (1):
Ma10_g07010

Cytoskeleton organisation > microfilament network > actin polymerisation > Arp2/3 actin polymerization initiation complex > component ArpC5 (2):
Ma08_g10780 Ma11_g04500
